# Mismatch repair - Aliivibrio wodanis
KEGG pathway awd03430
Organism: Aliivibrio wodanis (Prokaryotes > Bacteria > other Gammaproteobacteria > Aliivibrio)
The steps and any description are KEGG's general ones. This genome's genes are matched to them by orthology.
Class: Genetic Information Processing > Replication and repair

DNA mismatch repair (MMR) is a highly conserved biological pathway that plays a key role in maintaining genomic stability. MMR corrects DNA mismatches generated during DNA replication, thereby preventing mutations from becoming permanent in dividing cells. MMR also suppresses homologous recombination and was recently shown to play a role in DNA damage signaling. Defects in MMR are associated with genome-wide instability, predisposition to certain types of cancer including HNPCC, resistance to certain chemotherapeutic agents, and abnormalities in meiosis and sterility in mammalian systems. The Escherichia coli MMR pathway has been extensively studied and is well characterized. In E. coli, the mismatch-activated MutS-MutL-ATP complex licenses MutH to incise the nearest unmethylated GATC sequence. UvrD and an exonuclease generate a gap. This gap is filled by pol III and DNA ligase. The GATC sites are then methylated by Dam. Several human MMR proteins have been identified based on their homology to E. coli MMR proteins. These include human homologs of MutS and MutL. Although E. coli MutS and MutL proteins are homodimers, human MutS and MutL homologs are heterodimers. The role of hemimethylated dGATC sites as a signal for strand discrimination is not conserved from E. coli to human. Human MMR is presumed to be nick-directed in vivo, and is thought to discriminate daughter and template strands using a strand-specific nick.

Genes:
  sbcB (AWOD_I_1570): exodeoxyribonuclease I [K01141; EC 3.1.11.1]
  ligA (AWOD_I_2010): DNA ligase [K01972; EC 6.5.1.2]
  dnaE (AWOD_I_2065): DNA polymerase III, alpha chain [K02337; EC 2.7.7.7]
  dnaN (AWOD_I_0010): DNA polymerase III subunit beta-subunit [K02338; EC 2.7.7.7]
  holC (AWOD_I_2273): DNA polymerase III, chi subunit [K02339; EC 2.7.7.7]
  holA (AWOD_I_0722): DNA polymerase III, delta subunit [K02340; EC 2.7.7.7]
  AWOD_I_1857: putative DNA polymerase III, delta subunit [K02341; EC 2.7.7.7]
  AWOD_II_0025: exonuclease [K02342; EC 2.7.7.7]
  AWOD_II_1139: exonuclease, putative DNA polymerase III epsilon subunit [K02342; EC 2.7.7.7]
  dnaQ (AWOD_I_2053): DNA polymerase III, epsilon chain [K02342; EC 2.7.7.7]
  AWOD_I_2479: putative exonuclease [K02342; EC 2.7.7.7]
  AWOD_I_2583: putative exonuclease [K02342; EC 2.7.7.7]
  dnaX (AWOD_I_1804): DNA polymerase III subunit tau [K02343; EC 2.7.7.7]
  holD (AWOD_I_0490): DNA polymerase III, psi subunit [K02344; EC 2.7.7.7]
  ssb (AWOD_I_2330): single-strand DNA-binding protein [K03111]
  mutS (AWOD_I_0510): DNA mismatch repair protein MutS [K03555]
  mutL (AWOD_I_0274): DNA mismatch repair protein MutL [K03572]
  mutH (AWOD_I_2230): DNA mismatch repair protein MutH [K03573]
  xseA (AWOD_I_0611): exodeoxyribonuclease VII large subunit [K03601; EC 3.1.11.6]
  xseB (AWOD_I_0682): exodeoxyribonuclease VII small subunit [K03602; EC 3.1.11.6]
  uvrD (AWOD_I_0070): DNA helicase II UvrD [K03657; EC 5.6.2.4]
  dam (AWOD_I_0311): DNA adenine methylase [K06223; EC 2.1.1.72]
  recJ (AWOD_I_2234): single-stranded-DNA-specific exonuclease [K07462; EC 3.1.-.-]
